Beta-alanine metabolism in Acidaminobacter hydrogenoformans DSM 2784
Subsystem of AGORA2 Acidaminobacter hydrogenoformans DSM 2784, a genome-scale metabolic model of Acidaminobacter hydrogenoformans DSM 2784, version 2.01. It holds 4 reactions and 2 genes.

reaction | equation | compartment | EC | gene rule | PMID
ABUTD: Aminobutyraldehyde Dehydrogenase | 4-Aminobutanal + H2O + NAD+ => 4-Aminobutanoate + 2 H+ + NADH | cytosol | 1.2.1.-, 1.2.1.19, 1.2.1.3 | BLP63_RS10115 | -
ABUTR: 4-Aminobutyraldehyde:nad[c]+ oxidoreductase | 4-Aminobutanal + H2O + NADP+ <=> 4-Aminobutanoate + 2 H+ + NADPH | cytosol | 1.2.1.3 | BLP63_RS10115 | -
ASP1DC: Aspartate 1-Decarboxylase | L-aspartate + H+ => beta-alanine + CO2 | cytosol | 4.1.1.11, 4.1.1.15 | BLP63_RS11780 | -
BAMPPALDOX: Beta-Aminopropion Aldehyde:NAD+ Oxidoreductase | beta-Aminopropion aldehyde + H2O + NAD+ => beta-alanine + 2 H+ + NADH | cytosol | - | BLP63_RS10115 | -

Genes: BLP63_RS10115, BLP63_RS11780